# Xylene degradation - Streptomyces vietnamensis
KEGG pathway svt00622
Organism: Streptomyces vietnamensis (Prokaryotes > Bacteria > Actinomycetota > Streptomyces)
The steps and any description are KEGG's general ones. This genome's genes are matched to them by orthology.
Class: Metabolism > Xenobiotics biodegradation and metabolism

[Reactions]
- 4-Methylbenzyl alcohol => p-Tolualdehyde. 4-Methylbenzyl alcohol + NAD+ <=> p-Tolualdehyde + NADH + H+ (R05282, EC 1.1.1.90). Catalysed by aryl-alcohol dehydrogenase: SVTN_36525.
- 2-Methylbenzyl alcohol => 2-Methylbenzaldehyde. 2-Methylbenzyl alcohol + NAD+ <=> 2-Methylbenzaldehyde + NADH + H+ (R05348, EC 1.1.1.90). Catalysed by aryl-alcohol dehydrogenase: SVTN_36525.
- 3-Methylbenzyl alcohol => 3-Methylbenzaldehyde. 3-Methylbenzyl alcohol + NAD+ <=> 3-Methylbenzaldehyde + NADH + H+ (R05347, EC 1.1.1.90). Catalysed by aryl-alcohol dehydrogenase: SVTN_36525.
- 2-Hydroxy-2,4-pentadienoate => 4-Hydroxy-2-oxopentanoate. 2-Hydroxy-2,4-pentadienoate + H2O <=> 4-Hydroxy-2-oxopentanoate (R02601, EC 4.2.1.80). Catalysed by 2-keto-4-pentenoate hydratase: SVTN_35855.
- 4-Hydroxy-2-oxopentanoate => Pyruvate + Acetaldehyde. Acetaldehyde + Pyruvate <=> 4-Hydroxy-2-oxopentanoate (R00750, EC 4.1.3.39). Catalysed by 4-hydroxy 2-oxovalerate aldolase: SVTN_17135, SVTN_35865.
- Acetaldehyde <=> Acetyl-CoA. Acetaldehyde + CoA + NAD+ <=> Acetyl-CoA + NADH + H+ (R00228, EC 1.2.1.10). Catalysed by acetaldehyde dehydrogenase: SVTN_35860.
